EMBL GEMs Mesonia mobilis DSM 19841: Lysine metabolism
Organism: Mesonia mobilis DSM 19841
16 reactions and 8 genes.
The model file names no subsystems; reactions are grouped by the subsystem or pathway that their identifiers have in BiGG, VMH, KEGG or MetaCyc, so a group may be only a fragment of its pathway.

reaction | equation | compartment | EC | gene rule | PMID
Lysine oxygenase | L-Lysine + O2 -> CO2 + H+ + H2O + 5-Aminopentanamide | cytosol | 1.13.12.2 | - | -
APENTAMAH | H2O + 5-Aminopentanamide -> 5-Aminopentanoate + Ammonia | cytosol | 3.5.1.30 | IE046_RS00820 | -
5-aminopentanoate:2-oxoglutarate aminotransferase | 2-Oxoglutarate + 5-Aminopentanoate <-> L-Glutamate + 5-Oxopentanoate | cytosol | 2.6.1.48 | - | -
2 aminoadipate transaminase | L-Glutamate + 2 Oxoadipate <-> 2-Oxoglutarate + L 2 Aminoadipate | cytosol | 2.6.1.39 | - | -
D Lysine2 oxoglutarate aminotransferase | 2-Oxoglutarate + D-Lysine <-> D-Glutamate + 6-Amino-2-oxohexanoate | cytosol | - | - | -
PPD2CSPp spontaneous cyclization reaction | 6-Amino-2-oxohexanoate <-> H2O + Delta1-Piperideine-2-carboxylate | cytosol | - | - | -
L PipecolateNADP 2 oxidoreductase | H+ + NADPH + Delta1-Piperideine-2-carboxylate -> NADP+ + L-Pipecolate | cytosol | 1.5.1.21 | - | -
L Pipecolateoxygen 1 6 oxidoreductase | O2 + L-Pipecolate -> H+ + Hydrogen peroxide + 2,3,4,5-Tetrahydropyridine-2-carboxylate | cytosol | 1.5.3.7 | - | -
AAPSAS | H+ + H2O + 2,3,4,5-Tetrahydropyridine-2-carboxylate <-> L 2 Aminoadipate 6 semialdehyde | cytosol | 1.2.1.31, 1.4.1.18 | - | -
L-aminoadipate-semialdehyde dehydrogenase (NADH) | H2O + NAD+ + L 2 Aminoadipate 6 semialdehyde -> 2 H+ + NADH + L 2 Aminoadipate | cytosol | 1.2.1.31 | amaB | -
Glutarate-semialdehyde:NAD+ oxidoreductase | H2O + NAD+ + 5-Oxopentanoate -> 2 H+ + NADH + Glutarate | cytosol | 1.2.1.20 | IE046_RS04725 or IE046_RS03995 | -
Glutaryl-CoA synthetase | ATP + CoA + Glutarate -> ADP + Phosphate + Glutaryl-CoA | cytosol | 6.2.1.6 | sucD | -
Glutaryl-CoA dehydrogenase (citosol) | FAD + H+ + Glutaryl-CoA -> Crotonoyl-CoA + CO2 + FADH2 | cytosol | 1.3.99.7 | IE046_RS08880 | -
Lysine racemase | L-Lysine <-> D-Lysine | cytosol | 5.1.1.9 | - | -
2 Oxoadipatelipoamde 2 oxidoreductase decarboxylating and acceptor succinylating | H+ + 2 Oxoadipate + Lipoamide -> CO2 + S-Glutaryldihydrolipoamide | cytosol | 1.2.4.2 | odhB | -
Glutaryl CoAdihydrolipoamide S succinyltransferase | CoA + S-Glutaryldihydrolipoamide -> Dihydrolipoamide + Glutaryl-CoA | cytosol | 2.3.1.61 | IE046_RS01085 | -

Genes: amaB, IE046_RS00820, sucD, IE046_RS01085, IE046_RS08880, odhB, IE046_RS04725, IE046_RS03995